MapMan bin: Amino acid metabolism > degradation > lysine > bifunctional lysine ketoglutarate reductase and saccharopine dehydrogenase
Species: Eragrostis curvula
Database: MapMan bin assignment (PLAZA 5.0)
Identifier: 4.2.4.1
Parent bin: Amino acid metabolism > degradation > lysine

Genes assigned to this bin (1):
- EJB05_20414
